Polyketide sugar unit biosynthesis - Flagellimonas sp. CMM7
KEGG pathway flb00523
Organism: Flagellimonas sp. CMM7 (Prokaryotes > Bacteria > Bacteroidota > Flagellimonas)
Genes are placed on KEGG's reference pathway by orthology. The organism may not use every step.
Class: Metabolism > Metabolism of terpenoids and polyketides

[dTDP-L-Rha biosynthesis, Glc-1P => dTDP-L-Rha (module M00793, complete in this genome)]
Step 1: D-Glucose 1-phosphate => dTDP-glucose. dTTP + D-Glucose 1-phosphate <=> Diphosphate + dTDP-glucose (R02328, EC 2.7.7.24). Catalysed by glucose-1-phosphate thymidylyltransferase: rfbA (LV704_05695), LV704_08390, LV704_13630.
Step 2: dTDP-glucose => dTDP-4-oxo-6-deoxy-D-glucose. dTDP-glucose <=> dTDP-4-oxo-6-deoxy-D-glucose + H2O (R06513, EC 4.2.1.46). Catalysed by dTDP-glucose 4,6-dehydratase: rfbB (LV704_05700), LV704_08585.
Step 3: dTDP-4-oxo-6-deoxy-D-glucose <=> dTDP-4-dehydro-beta-L-rhamnose (R06514, EC 5.1.3.13). Catalysed by dTDP-4-dehydrorhamnose 3,5-epimerase: rfbC (LV704_05690).
Step 4: dTDP-4-dehydro-beta-L-rhamnose => dTDP-L-rhamnose. dTDP-L-rhamnose + NADP+ <=> dTDP-4-dehydro-beta-L-rhamnose + NADPH + H+ (R02777, EC 1.1.1.133). Catalysed by dTDP-4-dehydrorhamnose reductase: rfbD (LV704_05685).

[Modules complete in this genome]
- dTDP-L-Rha biosynthesis, Glc-1P => dTDP-L-Rha (M00793)
